Terpenoid backbone biosynthesis - Mycolicibacterium flavescens
KEGG pathway mflv00900
Organism: Mycolicibacterium flavescens (Prokaryotes > Bacteria > Actinomycetota > Mycolicibacterium)
The steps and any description are KEGG's general ones. This genome's genes are matched to them by orthology.
Class: Metabolism > Metabolism of terpenoids and polyketides

## C5 isoprenoid biosynthesis, non-mevalonate pathway (module M00096, complete in this genome)
Step 1: D-Glyceraldehyde 3-phosphate + Pyruvate <=> 1-Deoxy-D-xylulose 5-phosphate. Pyruvate + D-Glyceraldehyde 3-phosphate <=> 1-Deoxy-D-xylulose 5-phosphate + CO2 (R05636, EC 2.2.1.7). Catalysed by 1-deoxy-D-xylulose-5-phosphate synthase: dxs (NCTC10271_03061).
Step 2: 1-Deoxy-D-xylulose 5-phosphate => 2-C-Methyl-D-erythritol 4-phosphate. 2-C-Methyl-D-erythritol 4-phosphate + NADP+ <=> 1-Deoxy-D-xylulose 5-phosphate + NADPH + H+ (R05688, EC 1.1.1.267). Catalysed by 1-deoxy-D-xylulose-5-phosphate reductoisomerase: dxr (NCTC10271_03248).
Step 3: 2-C-Methyl-D-erythritol 4-phosphate => 4-(Cytidine 5'-diphospho)-2-C-methyl-D-erythritol. 2-C-Methyl-D-erythritol 4-phosphate + CTP <=> 4-(Cytidine 5'-diphospho)-2-C-methyl-D-erythritol + Diphosphate (R05633, EC 2.7.7.60). Catalysed by 2-C-methyl-D-erythritol 4-phosphate cytidylyltransferase: ispD (NCTC10271_01609), ispD2 (NCTC10271_01610).
Step 4: 4-(Cytidine 5'-diphospho)-2-C-methyl-D-erythritol => 2-Phospho-4-(cytidine 5'-diphospho)-2-C-methyl-D-erythritol. 4-(Cytidine 5'-diphospho)-2-C-methyl-D-erythritol + ATP <=> 2-Phospho-4-(cytidine 5'-diphospho)-2-C-methyl-D-erythritol + ADP (R05634, EC 2.7.1.148). Catalysed by 4-diphosphocytidyl-2-C-methyl-D-erythritol kinase: ispE (NCTC10271_00959).
Step 5: 2-Phospho-4-(cytidine 5'-diphospho)-2-C-methyl-D-erythritol => 2-C-Methyl-D-erythritol 2,4-cyclodiphosphate. 2-Phospho-4-(cytidine 5'-diphospho)-2-C-methyl-D-erythritol <=> 2-C-Methyl-D-erythritol 2,4-cyclodiphosphate + CMP (R05637, EC 4.6.1.12). Catalysed by 2-C-methyl-D-erythritol 2,4-cyclodiphosphate synthase: ispF (NCTC10271_00440).
Step 6: 2-C-Methyl-D-erythritol 2,4-cyclodiphosphate => 1-Hydroxy-2-methyl-2-butenyl 4-diphosphate. 2-C-Methyl-D-erythritol 2,4-cyclodiphosphate + 2 Reduced ferredoxin <=> 1-Hydroxy-2-methyl-2-butenyl 4-diphosphate + H2O + 2 Oxidized ferredoxin (R08689, EC 1.17.7.1). Catalysed by (E)-4-hydroxy-3-methylbut-2-enyl-diphosphate synthase: ispG (NCTC10271_03246). Alternatively: 1-Hydroxy-2-methyl-2-butenyl 4-diphosphate + H2O + Oxidized flavodoxin <=> 2-C-Methyl-D-erythritol 2,4-cyclodiphosphate + Reduced flavodoxin (R10859, EC 1.17.7.3). Catalysed by (E)-4-hydroxy-3-methylbut-2-enyl-diphosphate synthase: ispG.
Step 7: 1-Hydroxy-2-methyl-2-butenyl 4-diphosphate => Isopentenyl diphosphate. 1-Hydroxy-2-methyl-2-butenyl 4-diphosphate + 2 Reduced ferredoxin + 2 H+ <=> Isopentenyl diphosphate + 2 Oxidized ferredoxin + H2O (R05884, EC 1.17.7.4). Catalysed by 4-hydroxy-3-methylbut-2-en-1-yl diphosphate reductase: ispH (NCTC10271_01112).
Step 8: Isopentenyl diphosphate <=> Dimethylallyl diphosphate (R01123, EC 5.3.3.2). Catalysed by isopentenyl-diphosphate Delta-isomerase: idi (NCTC10271_03424).

## C10-C20 isoprenoid biosynthesis, bacteria (module M00364, complete in this genome)
Step 1: Dimethylallyl diphosphate + Isopentenyl diphosphate => Geranyl diphosphate. Dimethylallyl diphosphate + Isopentenyl diphosphate <=> Diphosphate + Geranyl diphosphate (R01658, EC 2.5.1.1). Catalysed by geranylgeranyl diphosphate synthase, type I: ispB (NCTC10271_02017), NCTC10271_03414.
Step 2: Geranyl diphosphate + Isopentenyl diphosphate => trans,trans-Farnesyl diphosphate. Geranyl diphosphate + Isopentenyl diphosphate <=> Diphosphate + trans,trans-Farnesyl diphosphate (R02003, EC 2.5.1.10). Catalysed by geranylgeranyl diphosphate synthase, type I: ispB, NCTC10271_03414.
Step 3: trans,trans-Farnesyl diphosphate + Isopentenyl diphosphate => Geranylgeranyl diphosphate. trans,trans-Farnesyl diphosphate + Isopentenyl diphosphate <=> Diphosphate + Geranylgeranyl diphosphate (R02061, EC 2.5.1.29). Catalysed by geranylgeranyl diphosphate synthase, type I: ispB, NCTC10271_03414.

## Further reactions
Acetyl-CoA <=> Acetoacetyl-CoA. 2 Acetyl-CoA <=> CoA + Acetoacetyl-CoA (R00238, EC 2.3.1.16, 2.3.1.9). Catalysed by acetyl-CoA C-acetyltransferase: fadI (NCTC10271_04871), pcaF_1 (NCTC10271_00484), fadA_1 (NCTC10271_00497), NCTC10271_00530, fadA_2 (NCTC10271_00701), bktB (NCTC10271_00835), NCTC10271_00895, pcaF_3 (NCTC10271_01067), NCTC10271_01397, fadA_5 (NCTC10271_01567), NCTC10271_01583, NCTC10271_02520, paaJ (NCTC10271_03598), thlA_2 (NCTC10271_03610), NCTC10271_03584.
Acetoacetyl-CoA + Acetyl-CoA => (S)-3-Hydroxy-3-methylglutaryl-CoA. (S)-3-Hydroxy-3-methylglutaryl-CoA + CoA <=> Acetyl-CoA + H2O + Acetoacetyl-CoA (R01978, EC 2.3.3.10). Catalysed by hydroxymethylglutaryl-CoA synthase: NCTC10271_01582.
Geranyl diphosphate + Isopentenyl diphosphate => 2-cis,6-trans-Farnesyl diphosphate. Geranyl diphosphate + Isopentenyl diphosphate <=> 2-cis,6-trans-Farnesyl diphosphate + Diphosphate (R08528, EC 2.5.1.68). Catalysed by short-chain Z-isoprenyl diphosphate synthase: NCTC10271_01083.
2-cis,6-trans-Farnesyl diphosphate => trans,octacis-Decaprenyl diphosphate. 2-cis,6-trans-Farnesyl diphosphate + 7 Isopentenyl diphosphate <=> trans,octacis-Decaprenyl diphosphate + 7 Diphosphate (R09244, EC 2.5.1.86). Catalysed by trans,polycis-decaprenyl diphosphate synthase: uppS_2 (NCTC10271_01784).
1-Hydroxy-2-methyl-2-butenyl 4-diphosphate => Dimethylallyl diphosphate. Dimethylallyl diphosphate + 2 Oxidized ferredoxin + H2O <=> 1-Hydroxy-2-methyl-2-butenyl 4-diphosphate + 2 Reduced ferredoxin + 2 H+ (R08210, EC 1.17.7.4). Catalysed by 4-hydroxy-3-methylbut-2-en-1-yl diphosphate reductase: ispH.

## Modules complete in this genome
C10-C20 isoprenoid biosynthesis, bacteria (M00364)
C10-C20 isoprenoid biosynthesis, archaea (M00365)
C5 isoprenoid biosynthesis, non-mevalonate pathway (M00096)
